Organism: Hydrogenobacter thermophilus TK-6. Proteins placed by automatic annotation (unreviewed entries).

Sub-pathway: L-homoserine from L-aspartate
Step 1 of 3: aspartate kinase (EC 2.7.2.4). Genes: lysC (HTH_0440, D3DGF2)
  L-aspartate + ATP = 4-phospho-L-aspartate + ADP [RHEA:23776]
Step 2 of 3: aspartate-semialdehyde dehydrogenase (EC 1.2.1.11). Genes: asd (HTH_0589, D3DGU9)
  L-aspartate 4-semialdehyde + phosphate + NADP(+) = 4-phospho-L-aspartate + NADPH + H(+) [RHEA:24284]
Step 3 of 3: homoserine dehydrogenase (EC 1.1.1.3). Genes: thrA (HTH_0313, D3DG28)
  L-homoserine + NADP(+) = L-aspartate 4-semialdehyde + NADPH + H(+) [RHEA:15761]

Sub-pathway: L-methionine from L-homocysteine (MetE route)
Step 1 of 1: 5-methyltetrahydropteroyltriglutamate--homocysteine S-methyltransferase (EC 2.1.1.14). Genes: metE (HTH_1081, D3DI87)
  5-methyltetrahydropteroyltri-L-glutamate + L-homocysteine = tetrahydropteroyltri-L-glutamate + L-methionine [RHEA:21196]

Pathway: L-methionine biosynthesis via de novo pathway (amino-acid biosynthesis) in Hydrogenobacter thermophilus TK-6.
